Ribosome biogenesis in eukaryotes - Streptomyces cyaneochromogenes
KEGG pathway scya03008
Organism: Streptomyces cyaneochromogenes (Prokaryotes > Bacteria > Actinomycetota > Streptomyces)
Genes are placed on KEGG's reference pathway by orthology. The organism may not use every step.
Class: Genetic Information Processing > Translation

## Genes
- EJ357_32910: ribonuclease III [K03685; EC 3.1.26.3]
- EJ357_16850: oligoribonuclease [K13288; EC 3.1.-.-]
